D-Amino acid metabolism - Mesitornis unicolor (brown roatelo)
KEGG pathway mui00470
Organism: Mesitornis unicolor (brown roatelo) (Eukaryotes > Animals > Birds > other Neoaves)
Genes are placed on KEGG's reference pathway by orthology. The organism may not use every step.
Class: Metabolism > Metabolism of other amino acids

Reactions
* cis-4-Hydroxy-D-proline => 1-Pyrroline-4-hydroxy-2-carboxylate. cis-4-Hydroxy-D-proline + Oxygen <=> 1-Pyrroline-4-hydroxy-2-carboxylate + Hydrogen peroxide (R04221, EC 1.4.3.3). Catalysed by D-amino-acid oxidase: DAO (104540634).
* D-Ornithine => 5-Amino-2-oxopentanoic acid. D-Ornithine + H2O + Oxygen <=> 5-Amino-2-oxopentanoic acid + Ammonia + Hydrogen peroxide (R02457, EC 1.4.3.3). Catalysed by D-amino-acid oxidase: DAO.
* D-Arginine => 5-Guanidino-2-oxopentanoate. D-Arginine + H2O + Oxygen <=> 5-Guanidino-2-oxopentanoate + Ammonia + Hydrogen peroxide (R02923, EC 1.4.3.3). Catalysed by D-amino-acid oxidase: DAO.
* D-Aspartate => Oxaloacetate. D-Aspartate + H2O + Oxygen <=> Oxaloacetate + Ammonia + Hydrogen peroxide (R00359, EC 1.4.3.1). Catalysed by D-aspartate oxidase: DDO (104534879).
* D-Glutamine => D-Glutamate. D-Glutamine + H2O <=> D-Glutamate + Ammonia (R01579, EC 3.5.1.2). Catalysed by glutaminase: 104539250.
* D-Glutamate => 5-Oxo-D-proline. D-Glutamate <=> 5-Oxo-D-proline + H2O (R01583, EC 4.2.1.48). Catalysed by D-glutamate cyclase: DGLUCY (104545233).
* L-Serine <=> D-Serine (R00589, EC 5.1.1.18). Catalysed by serine racemase: SRR (104543852).
* D-Proline => 1-Pyrroline-2-carboxylate. D-Proline + Oxygen <=> 1-Pyrroline-2-carboxylate + Hydrogen peroxide (R02894, EC 1.4.3.3). Catalysed by D-amino-acid oxidase: DAO.
